A KEGG organism pathway
Organism: Paracoccus methylovorus (Prokaryotes > Bacteria > Alphaproteobacteria > Paracoccus)
Derived from the reference map by orthology, which does not show that the pathway is active here.

Reactions:
  3-Chloro-2-methyldienelactone => 3-Chloro-2-methylmaleylacetate. 3-Chloro-2-methyldienelactone + H2O <=> 3-Chloro-2-methylmaleylacetate (R09220, EC 3.1.1.45). Catalysed by carboxymethylenebutenolidase: JWJ88_02700.
  2-Chloro-5-methyl-cis-dienelactone => 2-Chloro-5-methylmaleylacetate. 2-Chloro-5-methyl-cis-dienelactone + H2O <=> 2-Chloro-5-methylmaleylacetate (R09222, EC 3.1.1.45). Catalysed by carboxymethylenebutenolidase: JWJ88_02700.

The pathway described above: Toluene degradation - Paracoccus methylovorus
KEGG pathway pmeh00623
Class: Metabolism > Xenobiotics biodegradation and metabolism
